IMP biosynthesis via de novo pathway in Candidatus Nitrospira nitrosa

Class: Purine metabolism. Proteins placed by automatic annotation (unreviewed entries).

Sub-pathway: IMP from 5-formamido-1-(5-phospho-D-ribosyl)imidazole-4-carboxamide
Step 1 of 1: IMP cyclohydrolase (EC 3.5.4.10); phosphoribosylaminoimidazolecarboxamide formyltransferase (EC 2.1.2.3). Genes: purH (COMA1_110006, A0A0S4LDX9)
  IMP + H2O = 5-formamido-1-(5-phospho-D-ribosyl)imidazole-4-carboxamide [RHEA:18445]
  (6R)-10-formyltetrahydrofolate + 5-amino-1-(5-phospho-beta-D-ribosyl)imidazole-4-carboxamide = 5-formamido-1-(5-phospho-D-ribosyl)imidazole-4-carboxamide + (6S)-5,6,7,8-tetrahydrofolate [RHEA:22192]

Sub-pathway: N(1)-(5-phospho-D-ribosyl)glycinamide from 5-phospho-alpha-D-ribose 1-diphosphate
Step 1 of 2: amidophosphoribosyltransferase (EC 2.4.2.14). Genes: purF (COMA1_20380, A0A0S4LI65)
  5-phospho-beta-D-ribosylamine + L-glutamate + diphosphate = 5-phospho-alpha-D-ribose 1-diphosphate + L-glutamine + H2O [RHEA:14905]
Step 2 of 2: phosphoribosylamine--glycine ligase (EC 6.3.4.13). Genes: purD (COMA1_110005, A0A0S4LB84)
  5-phospho-beta-D-ribosylamine + glycine + ATP = N(1)-(5-phospho-beta-D-ribosyl)glycinamide + ADP + phosphate + H(+) [RHEA:17453]

Sub-pathway: N(2)-formyl-N(1)-(5-phospho-D-ribosyl)glycinamide from N(1)-(5-phospho-D-ribosyl)glycinamide (10-formyl THF route)
Step 1 of 1: phosphoribosylglycinamide formyltransferase 1 (EC 2.1.2.2). Genes: purN (COMA1_40059, A0A0S4LIM1)
  N(1)-(5-phospho-beta-D-ribosyl)glycinamide + (6R)-10-formyltetrahydrofolate = N(2)-formyl-N(1)-(5-phospho-beta-D-ribosyl)glycinamide + (6S)-5,6,7,8-tetrahydrofolate + H(+) [RHEA:15053]

Sub-pathway: 5-amino-1-(5-phospho-D-ribosyl)imidazole from N(2)-formyl-N(1)-(5-phospho-D-ribosyl)glycinamide
Step 1 of 2: phosphoribosylformylglycinamidine synthase (EC 6.3.5.3). Genes: purS (COMA1_20384, A0A0S4LFG6), purL (COMA1_20381, A0A0S4LGF4)
  N(2)-formyl-N(1)-(5-phospho-beta-D-ribosyl)glycinamide + L-glutamine + ATP + H2O = 2-formamido-N(1)-(5-O-phospho-beta-D-ribosyl)acetamidine + L-glutamate + ADP + phosphate + H(+) [RHEA:17129]
Step 1 of 2: phosphoribosylformylglycinamidine synthase (EC 6.3.5.3); glutaminase (EC 3.5.1.2). Genes: purQ (COMA1_20383, A0A0S4LDC1)
  N(2)-formyl-N(1)-(5-phospho-beta-D-ribosyl)glycinamide + L-glutamine + ATP + H2O = 2-formamido-N(1)-(5-O-phospho-beta-D-ribosyl)acetamidine + L-glutamate + ADP + phosphate + H(+) [RHEA:17129]
  L-glutamine + H2O = L-glutamate + NH4(+) [RHEA:15889]
Step 2 of 2: phosphoribosylformylglycinamidine cyclo-ligase (EC 6.3.3.1). Genes: purM (COMA1_40060, A0A0S4LL08)
  2-formamido-N(1)-(5-O-phospho-beta-D-ribosyl)acetamidine + ATP = 5-amino-1-(5-phospho-beta-D-ribosyl)imidazole + ADP + phosphate + H(+) [RHEA:23032]

Sub-pathway: 5-amino-1-(5-phospho-D-ribosyl)imidazole-4-carboxylate from 5-amino-1-(5-phospho-D-ribosyl)imidazole (N5-CAIR route)
Step 1 of 2: 5-(carboxyamino)imidazole ribonucleotide synthase (EC 6.3.4.18). Genes: purK (COMA1_10615, A0A0S4L467)
  5-amino-1-(5-phospho-beta-D-ribosyl)imidazole + hydrogencarbonate + ATP = 5-carboxyamino-1-(5-phospho-D-ribosyl)imidazole + ADP + phosphate + 2 H(+) [RHEA:19317]
Step 2 of 2: 5-(carboxyamino)imidazole ribonucleotide mutase (EC 5.4.99.18). Genes: purE (COMA1_10616, A0A0S4L6P8)
  5-carboxyamino-1-(5-phospho-D-ribosyl)imidazole + H(+) = 5-amino-1-(5-phospho-D-ribosyl)imidazole-4-carboxylate [RHEA:13193]

Sub-pathway: 5-amino-1-(5-phospho-D-ribosyl)imidazole-4-carboxamide from 5-amino-1-(5-phospho-D-ribosyl)imidazole-4-carboxylate
Step 1 of 2: phosphoribosylaminoimidazolesuccinocarboxamide synthase (EC 6.3.2.6). Genes: purC (COMA1_20386, A0A0S4LDC2)
  5-amino-1-(5-phospho-D-ribosyl)imidazole-4-carboxylate + L-aspartate + ATP = (2S)-2-[5-amino-1-(5-phospho-beta-D-ribosyl)imidazole-4-carboxamido]succinate + ADP + phosphate + 2 H(+) [RHEA:22628]
Step 2 of 2: adenylosuccinate lyase (EC 4.3.2.2). Genes: purB (COMA1_20388, A0A0S4LI85)
  (2S)-2-[5-amino-1-(5-phospho-beta-D-ribosyl)imidazole-4-carboxamido]succinate = 5-amino-1-(5-phospho-beta-D-ribosyl)imidazole-4-carboxamide + fumarate [RHEA:23920]
  N(6)-(1,2-dicarboxyethyl)-AMP = fumarate + AMP [RHEA:16853]
